Chlorella Ohadii GEM (fayazsoleymani/c_ohadii_GEM): genome-scale metabolic model of Chlorella ohadii
File iCO1515_auto_100.xml in the GitHub repository fayazsoleymani/c_ohadii_GEM.

The model has 2516 reactions, 3517 metabolites and 1515 genes. Metabolites by compartment: cytoplasm 1699, mitochondrion 521, endoplasmicReticulum 463, chloroplast 463, thylakoidPlastid 122, extracellular 112, peroxisome 87, lysosomeVacuole 50.

Subsystems (reactions, genes):
- Reactions with no subsystem: 745, 654
- SLIME pseudo reaction: 78, 0
- glycolipid desaturation: 63, 51
- export: 41, 0
- Metabolism of xenobiotics by cytochrome P450: 33, 8
- palmitate biosynthesis II (bacteria and plant cytoplasm): 29, 50
- Fatty acid biosynthesis: 23, 34
- tRNA charging: 21, 39
- Ac/N-end rule pathway: 19, 28
- myristate biosynthesis (mitochondria): 18, 32
- Glycerophospholipid metabolism: 17, 23
- Drug metabolism - other enzymes: 16, 23
- Calvin-Benson-Bassham cycle: 15, 22
- folate transformations II (plants): 15, 23
- protein N-glycosylation initial phase (eukaryotic): 15, 27
- folate transformations I: 13, 19
- folate transformations III (E. coli): 13, 15
- very long chain fatty acid biosynthesis II: 13, 28
- gluconeogenesis I: 13, 20
- methylaspartate cycle: 12, 20
- formaldehyde assimilation III (dihydroxyacetone cycle): 12, 12
- protein N-glycosylation processing phase (plants and animals): 12, 24
- Steroid hormone biosynthesis: 12, 22
- gluconeogenesis II (Methanobacterium thermoautotrophicum): 11, 17
- gluconeogenesis III: 11, 14
- glycolysis I (from glucose 6-phosphate): 11, 16
- octanoyl-[acyl-carrier protein] biosynthesis (mitochondria, yeast): 11, 17
- Drug metabolism - cytochrome P450: 11, 15
- photorespiration: 10, 13
- phytosterol biosynthesis (plants): 10, 14
- detoxification of reactive carbonyls in chloroplasts: 10, 17
- Arg/N-end rule pathway (eukaryotic): 10, 17
- TCA cycle III (animals): 10, 15
- glycolysis II (from fructose 6-phosphate): 10, 15
- glycolysis III (from glucose): 10, 15
- glycolysis IV (plant cytosol): 10, 15
- mixed acid fermentation: 10, 16
- partial TCA cycle (obligate autotrophs): 10, 19
- purine nucleobases degradation II (anaerobic): 10, 11
- Exchange and demand reactions: 10, 0
- galactolipid synthesis, prokaryotic pathway: 10, 3
- sulfolipid synthesis, prokaryotic pathway: 10, 10
- TCA cycle IV (2-oxoglutarate decarboxylase): 9, 22
- TCA cycle V (2-oxoglutarate:ferredoxin oxidoreductase): 9, 22
- protein ubiquitination: 9, 18
- L-histidine biosynthesis: 9, 9
- TCA cycle II (plants and fungi): 9, 19
- TCA cycle I (prokaryotic): 9, 18
- reductive TCA cycle I: 9, 16
- oleate beta-oxidation: 9, 16
- 3-hydroxypropanoate/4-hydroxybutanate cycle: 8, 18
- Bifidobacterium shunt: 8, 9
- Rubisco shunt: 8, 11
- tRNA methylation (yeast): 8, 13
- L-glutamine biosynthesis III: 8, 19
- methylerythritol phosphate pathway II: 8, 11
- heterolactic fermentation: 8, 6
- C4 photosynthetic carbon assimilation cycle, NAD-ME type: 8, 17
- formaldehyde assimilation I (serine pathway): 8, 12
- Purine metabolism: 8, 10
- Fructose and mannose metabolism: 8, 7
- Glycolysis / Gluconeogenesis: 8, 13
- Tryptophan metabolism: 8, 17
- 3-hydroxypropanoate cycle: 7, 17
- anaerobic energy metabolism (invertebrates, mitochondrial): 7, 7
- 3,8-divinyl-chlorophyllide a biosynthesis I (aerobic, light-dependent): 7, 14
- molybdenum cofactor biosynthesis: 7, 7
- L-valine degradation I: 7, 15
- pyrimidine deoxyribonucleotides de novo biosynthesis I: 7, 13
- superpathway of pyrimidine deoxyribonucleotides de novo biosynthesis (E. coli): 7, 13
- L-tryptophan biosynthesis: 7, 8
- vitamin E biosynthesis (tocopherols): 7, 12
- flavin biosynthesis I (bacteria and plants): 7, 14
- methylerythritol phosphate pathway I: 7, 10
- glycerol degradation to butanol: 7, 12
- glycolysis V (Pyrococcus): 7, 11
- jasmonic acid biosynthesis: 7, 15
- L-lysine biosynthesis VI: 7, 5
- TCA cycle VII (acetate-producers): 7, 16
- ethylene biosynthesis V (engineered): 7, 17
- C4 photosynthetic carbon assimilation cycle, PEPCK type: 7, 14
- Selenocompound metabolism: 7, 18
- trans-lycopene biosynthesis II (oxygenic phototrophs and green sulfur bacteria): 6, 11
- (S)-lactate fermentation to propanoate, acetate and hydrogen: 6, 5
- formaldehyde assimilation II (assimilatory RuMP Cycle): 6, 3
- reductive acetyl coenzyme A pathway I (homoacetogenic bacteria): 6, 15
- 3,8-divinyl-chlorophyllide a biosynthesis III (aerobic, light independent): 6, 13
- adenosine nucleotides degradation I: 6, 11
- pyrimidine deoxyribonucleotides de novo biosynthesis III: 6, 12
- L-arginine biosynthesis II (acetyl cycle): 6, 6
- pyridine nucleotide cycling (plants): 6, 6
- flavin biosynthesis III (fungi): 6, 12
- plasmalogen biosynthesis: 6, 9
- chlorophyll cycle: 6, 7
- UMP biosynthesis I: 6, 7
- tetrapyrrole biosynthesis I (from glutamate): 6, 6
- tRNA-uridine 2-thiolation (cytoplasmic): 6, 8
- L-citrulline biosynthesis: 6, 6
- superpathway of glucose and xylose degradation: 6, 8
- S-methyl-5-thio-alpha-D-ribose 1-phosphate degradation I: 6, 6
- L-lysine biosynthesis I: 6, 5
- L-lysine biosynthesis II: 6, 5
- noradrenaline and adrenaline degradation: 6, 11
- sphingolipid biosynthesis (plants): 6, 8
- glutathione-mediated detoxification II: 6, 9
- phenylpropanoid biosynthesis: 6, 11
- reductive TCA cycle II: 6, 12
- Pentose phosphate pathway: 6, 7
- Retinol metabolism: 6, 27
- Porphyrin metabolism: 6, 20
- diacylglycerol synthesis, chloroplast: 6, 3
- phosphatidylglycerol synthesis, chloroplast: 6, 5
- purine deoxyribonucleosides salvage: 5, 12
- neurosporene biosynthesis: 5, 10
- incomplete reductive TCA cycle: 5, 5
- carotenoid cleavage: 5, 5
- inosine-5'-phosphate biosynthesis II: 5, 4
- crotonyl-CoA/ethylmalonyl-CoA/hydroxybutyryl-CoA cycle (engineered): 5, 9
- glyoxylate cycle: 5, 16
- pyrimidine deoxyribonucleosides salvage: 5, 13
- ppGpp metabolism: 5, 10
- type I lipoteichoic acid biosynthesis (S. aureus): 5, 10
- mycolate biosynthesis: 5, 5
- pyrimidine deoxyribonucleotides biosynthesis from CTP: 5, 9
- 2-carboxy-1,4-naphthoquinol biosynthesis: 5, 6
- L-ascorbate biosynthesis I (L-galactose pathway): 5, 11
- flavin biosynthesis II (archaea): 5, 9
- formate assimilation into 5,10-methylenetetrahydrofolate: 5, 14
- UMP biosynthesis II: 5, 5
- UMP biosynthesis III: 5, 5
- inositol diphosphates biosynthesis: 5, 8
- 1D-myo-inositol hexakisphosphate biosynthesis V (from Ins(1,3,4)P3): 5, 8
- 5-aminoimidazole ribonucleotide biosynthesis I: 5, 6
- sucrose biosynthesis I (from photosynthesis): 5, 6
- chorismate biosynthesis from 3-dehydroquinate: 5, 8
- sanguinarine and macarpine biosynthesis: 5, 8
- L-lysine biosynthesis III: 5, 4
- aliphatic glucosinolate biosynthesis, side chain elongation cycle: 5, 6
- L-isoleucine biosynthesis II: 5, 11
- glutathione-mediated detoxification I: 5, 7
- glycine betaine degradation I: 5, 2
- cobalamin salvage (eukaryotic): 5, 12
- TCA cycle VI (Helicobacter): 5, 10
- formaldehyde oxidation VII (THF pathway): 5, 9
- L-valine biosynthesis: 5, 6
- (8E,10E)-dodeca-8,10-dienol biosynthesis: 5, 20
- L-leucine biosynthesis: 5, 13
- Galactose metabolism: 5, 7
- Biosynthesis of unsaturated fatty acids: 5, 6
- Valine, leucine and isoleucine degradation: 5, 7
- Carotenoid biosynthesis: 5, 12
- starch synthesis: 5, 8
- pyruvate fermentation to propanoate I: 4, 2
- NAD de novo biosynthesis I (from aspartate): 4, 4
- phenylethanol biosynthesis: 4, 10
- pentose phosphate pathway (non-oxidative branch): 4, 1
- inosine-5'-phosphate biosynthesis I: 4, 4
- L-glutamate degradation IV: 4, 6
- chlorophyll a biosynthesis II: 4, 3
- CDP-diacylglycerol biosynthesis I: 4, 14
- CDP-diacylglycerol biosynthesis II: 4, 9
- coenzyme A biosynthesis II (eukaryotic): 4, 4
- guanosine ribonucleotides de novo biosynthesis: 4, 6
- pyrimidine deoxyribonucleotides de novo biosynthesis IV: 4, 8
- phenylpropanoids methylation (ice plant): 4, 5
- L-tryptophan degradation X (mammalian, via tryptamine): 4, 6
- vitamin E biosynthesis (tocotrienols): 4, 5
- L-arginine biosynthesis III (via N-acetyl-L-citrulline): 4, 4
- L-arginine biosynthesis IV (archaebacteria): 4, 5
- NAD salvage pathway I (PNC VI cycle): 4, 4
- NAD salvage pathway V (PNC V cycle): 4, 6
- 1,3-propanediol biosynthesis (engineered): 4, 4
- fatty acid beta-oxidation II (plant peroxisome): 4, 4
- fatty acid beta-oxidation VI (mammalian peroxisome): 4, 4
- botryococcenes and methylated squalene biosynthesis: 4, 12
- toxoflavin biosynthesis: 4, 10
- L-phenylalanine degradation IV (mammalian, via side chain): 4, 3
- folate polyglutamylation: 4, 7
- 1D-myo-inositol hexakisphosphate biosynthesis I (from Ins(1,4,5)P3): 4, 9
- astaxanthin biosynthesis (bacteria, fungi, algae): 4, 4
- L-Ndelta-acetylornithine biosynthesis: 4, 4
- phospholipid desaturation: 4, 7
- 5-aminoimidazole ribonucleotide biosynthesis II: 4, 5
- superpathway of 5-aminoimidazole ribonucleotide biosynthesis: 4, 5
- 1-butanol autotrophic biosynthesis (engineered): 4, 6
- Entner-Doudoroff pathway I: 4, 4
- factor 430 biosynthesis: 4, 6
- siroheme biosynthesis: 4, 6
- L-tryptophan degradation XI (mammalian, via kynurenine): 4, 5
- phosphatidylcholine biosynthesis II: 4, 8
- mangrove triterpenoid biosynthesis: 4, 4
- sucrose degradation V (sucrose alpha-glucosidase): 4, 8
- diacylglycerol and triacylglycerol biosynthesis: 4, 10
- L-phenylalanine biosynthesis I: 4, 4
- L-phenylalanine biosynthesis II: 4, 3
- L-tyrosine biosynthesis II: 4, 3
- suberin monomers biosynthesis: 4, 8
- astaxanthin biosynthesis (flowering plants): 4, 4
- fatty acid biosynthesis initiation (bacteria and plants): 4, 6
- fatty acid biosynthesis initiation (plant mitochondria): 4, 5
- ceramide and sphingolipid recycling and degradation (yeast): 4, 6
- C4 photosynthetic carbon assimilation cycle, NADP-ME type: 4, 6
- Entner-Doudoroff pathway II (non-phosphorylative): 4, 4
- glyoxylate assimilation: 4, 15
- fatty acid elongation -- saturated: 4, 7
- pyridoxal 5'-phosphate salvage I: 4, 13
- pyridoxal 5'-phosphate salvage II (plants): 4, 13
- sucrose degradation II (sucrose synthase): 4, 10
- seleno-amino acid biosynthesis (plants): 4, 8
- L-proline biosynthesis II (from arginine): 4, 1
- stearate biosynthesis I (animals): 4, 6
- choline biosynthesis I: 4, 11
- serotonin and melatonin biosynthesis: 4, 16
- 3-methylbutanol biosynthesis (engineered): 4, 10
- abscisic acid biosynthesis: 4, 2
- Cysteine and methionine metabolism: 4, 27
- Glycine, serine and threonine metabolism: 4, 18
- Arachidonic acid metabolism: 4, 6
- Fatty acid elongation: 4, 9
- diacylglycerol synthesis, endoplasmic reticulum: 4, 3
- acyl editing: 4, 1
- Arginine and proline metabolism: 4, 6
- alpha-Linolenic acid metabolism: 4, 13
- propanoyl CoA degradation I: 3, 2
- NAD biosynthesis from 2-amino-3-carboxymuconate semialdehyde: 3, 3
- allantoin degradation to ureidoglycolate II (ammonia producing): 3, 3
- pentose phosphate pathway (partial): 3, 1
- L-selenocysteine biosynthesis II (archaea and eukaryotes): 3, 5
- 3,8-divinyl-chlorophyllide a biosynthesis II (anaerobic): 3, 10
- L-ascorbate biosynthesis IV: 3, 3
- adenosine ribonucleotides de novo biosynthesis: 3, 3
- 3-phosphoinositide degradation: 3, 3
- 3-phosphoinositide biosynthesis: 3, 3
- L-threonine degradation III (to methylglyoxal): 3, 2
- aminopropanol phosphate biosynthesis II: 3, 2
- stellatic acid biosynthesis: 3, 3
- GABA shunt: 3, 5
- very long chain fatty acid biosynthesis I: 3, 4
- CDP-diacylglycerol biosynthesis III: 3, 7
- coenzyme A biosynthesis I (prokaryotic): 3, 3
- protein N-glycosylation processing phase (yeast): 3, 4
- pyrimidine deoxyribonucleotide phosphorylation: 3, 5
- pyrimidine deoxyribonucleotides de novo biosynthesis II: 3, 3
- alkane oxidation: 3, 3
- (S)-reticuline biosynthesis I: 3, 4
- diphthamide biosynthesis II (eukaryotes): 3, 4
- L-arginine biosynthesis I (via L-ornithine): 3, 4
- L-asparagine degradation III (mammalian): 3, 6
- NAD salvage pathway II (PNC IV cycle): 3, 3
- protein NEDDylation: 3, 3
- methyl ketone biosynthesis (engineered): 3, 3
- heme b biosynthesis I (aerobic): 3, 3
- superpathway of heme b biosynthesis from uroporphyrinogen-III: 3, 3
- adenine salvage: 3, 3
- mRNA capping I: 3, 3
- glucosylglycerol biosynthesis: 3, 4
- starch biosynthesis: 3, 2
- D-myo-inositol (1,4,5)-trisphosphate degradation: 3, 4
- L-tyrosine degradation I: 3, 5
- cardiolipin biosynthesis II: 3, 9
- ajugose biosynthesis II (galactinol-independent): 3, 4
- tetrahydrofolate biosynthesis: 3, 5
- 6-gingerol analog biosynthesis (engineered): 3, 6
- D-myo-inositol (1,4,5,6)-tetrakisphosphate biosynthesis: 3, 4
- 1D-myo-inositol hexakisphosphate biosynthesis IV (Dictyostelium): 3, 5
- 1D-myo-inositol hexakisphosphate biosynthesis II (mammalian): 3, 6
- assimilatory sulfate reduction II: 3, 8
- L-ornithine biosynthesis II: 3, 3
- L-proline biosynthesis I (from L-glutamate): 3, 3
- 4-aminobutanoate degradation V: 3, 4
- UDP-N-acetyl-D-galactosamine biosynthesis II: 3, 3
- UDP-N-acetyl-D-glucosamine biosynthesis II: 3, 3
- ethylene biosynthesis III (microbes): 3, 6
- reactive oxygen species degradation: 3, 5
- sphingolipid biosynthesis (yeast): 3, 3
- cob(II)yrinate a,c-diamide biosynthesis I (early cobalt insertion): 3, 5
- L-methionine biosynthesis I: 3, 11
- L-methionine biosynthesis IV (archaea): 3, 3
- 3-dehydroquinate biosynthesis II (archaea): 3, 2
- L-homoserine biosynthesis: 3, 2
- dipicolinate biosynthesis: 3, 2
- L-methionine biosynthesis II (plants): 3, 2
- L-tryptophan degradation VI (via tryptamine): 3, 4
- secologanin and strictosidine biosynthesis: 3, 6
- L-homomethionine biosynthesis: 3, 4
- L-leucine degradation I: 3, 5
- inosine-5'-phosphate biosynthesis III: 3, 3
- lutein biosynthesis: 3, 7
- guadinomine B biosynthesis: 3, 3
- protein O-mannosylation I (yeast): 3, 3
- ubiquinol-10 biosynthesis (prokaryotic): 3, 4
- phylloquinol biosynthesis: 3, 3
- L-isoleucine biosynthesis I (from threonine): 3, 2
- L-isoleucine biosynthesis III: 3, 2
- L-isoleucine biosynthesis IV: 3, 2
- NAD/NADH phosphorylation and dephosphorylation: 3, 1
- 6-hydroxymethyl-dihydropterin diphosphate biosynthesis I: 3, 5
- tetrapyrrole biosynthesis II (from glycine): 3, 3
- tRNA-uridine 2-thiolation and selenation (bacteria): 3, 5
- thiazole biosynthesis I (facultative anaerobic bacteria): 3, 3
- thiazole biosynthesis II (aerobic bacteria): 3, 3
- plastoquinol-9 biosynthesis I: 3, 5
- fatty acid beta-oxidation I (generic): 3, 3
- xanthohumol biosynthesis: 3, 5
- L-tyrosine biosynthesis III: 3, 2
- coumarins biosynthesis (engineered): 3, 7
- ceramide de novo biosynthesis: 3, 3
- aerobic respiration III (alternative oxidase pathway): 3, 2
- palmitoleate biosynthesis I (from (5Z)-dodec-5-enoate): 3, 4
- stearate biosynthesis II (bacteria and plants): 3, 8
- nicotine degradation I (pyridine pathway): 3, 4
- ubiquinol-10 biosynthesis (eukaryotic): 3, 3
- lipoate biosynthesis and incorporation IV (yeast): 3, 6
- propanoyl-CoA degradation II: 3, 11
- pyruvate decarboxylation to acetyl CoA: 3, 12
- biotin-carboxyl carrier protein assembly: 3, 16
- superpathway of fermentation (Chlamydomonas reinhardtii): 3, 2
- ascorbate glutathione cycle: 3, 2
- 4-amino-2-methyl-5-phosphomethylpyrimidine biosynthesis: 3, 11
- Entner-Doudoroff pathway III (semi-phosphorylative): 3, 5
- photosynthetic 3-hydroxybutanoate biosynthesis (engineered): 3, 5
- tetrahydrofolate salvage from 5,10-methenyltetrahydrofolate: 3, 2
- sucrose biosynthesis II: 3, 2
- purine nucleobases degradation I (anaerobic): 3, 2
- formaldehyde oxidation I: 3, 3
- chelerythrine biosynthesis: 3, 5
- noscapine biosynthesis: 3, 2
- aerobic respiration I (cytochrome c): 3, 2
- epoxysqualene biosynthesis: 3, 8
- superpathway of glyoxylate cycle and fatty acid degradation: 3, 6
- 6-hydroxymethyl-dihydropterin diphosphate biosynthesis III (Chlamydia): 3, 7
- ascorbate recycling (cytosolic): 3, 2
- cholesterol biosynthesis I: 3, 6
- leucopelargonidin and leucocyanidin biosynthesis: 3, 7
- sphingosine and sphingosine-1-phosphate metabolism: 3, 10
- fatty acid salvage: 3, 8
- pentacyclic triterpene biosynthesis: 3, 3
- 2,3-cis-flavanols biosynthesis: 3, 2
- betalamic acid biosynthesis: 3, 2
- capsanthin and capsorubin biosynthesis: 3, 3
- caffeine degradation IV (bacteria, via demethylation and oxidation): 3, 4
- bile acid biosynthesis, neutral pathway: 3, 4
- betacyanin biosynthesis: 3, 2
- betaxanthin biosynthesis (via dopaxanthin): 3, 0
- Pyrimidine metabolism: 3, 11
- Starch and sucrose metabolism: 3, 7
- Cyanoamino acid metabolism: 3, 3
- Isoquinoline alkaloid biosynthesis: 3, 1
- Phenylpropanoid biosynthesis: 3, 8
- Flavonoid biosynthesis: 3, 3
- Folate biosynthesis: 3, 7
- phosphatidic acid synthesis, chloroplast: 3, 1
- lysophosphatidic acid synthesis, endoplasmic reticulum: 3, 1
- phosphatidic acid synthesis, endoplasmic reticulum: 3, 0
- 4-hydroxy-2(1H)-quinolone biosynthesis: 3, 5
- acridone alkaloid biosynthesis: 3, 5
- glycine betaine degradation II (mammalian): 3, 1
- glycine biosynthesis I: 3, 1
- glycine biosynthesis III: 3, 5
- Amino sugar and nucleotide sugar metabolism: 3, 2
- Valine, leucine and isoleucine biosynthesis: 3, 10
- L-alanine biosynthesis I: 3, 3
- L-valine degradation II: 3, 3
- Prodigiosin biosynthesis: 3, 10
- phytyl diphosphate biosynthesis: 3, 2
- nicotine biosynthesis: 2, 2
- superpathway of nicotine biosynthesis: 2, 2
- okenone biosynthesis: 2, 2
- trans-lycopene biosynthesis I: 2, 2
- Methanobacterium thermoautotrophicum biosynthetic metabolism: 2, 5
- L-selenocysteine biosynthesis I (bacteria): 2, 3
- methylglyoxal degradation V: 2, 8
- photosynthesis light reactions: 2, 19
- D-xylose degradation IV: 2, 6
- chitin degradation to ethanol: 2, 8
- 8-oxo-(d)GTP detoxification I: 2, 2
- tRNA-uridine 2-thiolation (yeast mitochondria): 2, 5
- L-methionine degradation I (to L-homocysteine): 2, 3
- S-adenosyl-L-methionine cycle II: 2, 3
- sterol:steryl ester interconversion (yeast): 2, 5
- all-trans-farnesol biosynthesis: 2, 2
- bisabolene biosynthesis (engineered): 2, 2
- methyl phomopsenoate biosynthesis: 2, 2
- trans, trans-farnesyl diphosphate biosynthesis: 2, 2
- 4-aminobutanoate degradation I: 2, 3
- inosine 5'-phosphate degradation: 2, 3
- S-methyl-5'-thioadenosine degradation I: 2, 2
- gallate biosynthesis: 2, 2
- diphthamide biosynthesis I (archaea): 2, 2
- nitric oxide biosynthesis II (mammals): 2, 4
- urea cycle: 2, 2
- putrescine degradation III: 2, 2
- fatty acid beta-oxidation V (unsaturated, odd number, di-isomerase-dependent): 2, 2
- phosphatidate metabolism, as a signaling molecule: 2, 5
- UTP and CTP de novo biosynthesis: 2, 10
- GDP-mannose biosynthesis: 2, 2
- pyrimidine deoxyribonucleotides dephosphorylation: 2, 2
- glycerol-3-phosphate shuttle: 2, 4
- mitomycin biosynthesis: 2, 8
- fatty acid beta-oxidation VII (yeast peroxisome): 2, 2
- polymethylated myricetin biosynthesis (tomato): 2, 3
- syringetin biosynthesis: 2, 3
- urea degradation I: 2, 2
- C20 prostanoid biosynthesis: 2, 5
- adenine and adenosine salvage II: 2, 2
- L-threonine biosynthesis: 2, 2
- chlorophyll a degradation II: 2, 5
- menthol biosynthesis: 2, 2
- phenolphthiocerol biosynthesis: 2, 4
- tetrahydromethanopterin biosynthesis: 2, 4
- glycogen biosynthesis I (from ADP-D-Glucose): 2, 1
- sulfoquinovosyl diacylglycerol biosynthesis: 2, 3
- cardiolipin biosynthesis I: 2, 5
- cardiolipin biosynthesis III: 2, 5
- phosphatidylglycerol biosynthesis I (plastidic): 2, 5
- phosphatidylglycerol biosynthesis II (non-plastidic): 2, 5
- cholesterol biosynthesis II (via 24,25-dihydrolanosterol): 2, 3
- roseoflavin biosynthesis: 2, 4
- alpha-dystroglycan glycosylation: 2, 2
- butanol and isobutanol biosynthesis (engineered): 2, 2
- ethylene biosynthesis I (plants): 2, 2
- octane oxidation: 2, 2
- guanosine deoxyribonucleotides de novo biosynthesis I: 2, 7
- guanosine deoxyribonucleotides de novo biosynthesis II: 2, 7
- elloramycin biosynthesis: 2, 2
- factor 420 biosynthesis: 2, 2
- 1D-myo-inositol hexakisphosphate biosynthesis III (Spirodela polyrrhiza): 2, 4
- myo-inositol biosynthesis: 2, 3
- phosphatidylinositol biosynthesis I (bacteria): 2, 2
- echinenone and zeaxanthin biosynthesis (Synechocystis): 2, 2
- zeaxanthin biosynthesis: 2, 2
- D-myo-inositol (3,4,5,6)-tetrakisphosphate biosynthesis: 2, 3
- violdelphin biosynthesis: 2, 2
- NAD/NADP-NADH/NADPH mitochondrial interconversion (yeast): 2, 4
- dolichol and dolichyl phosphate biosynthesis: 2, 2
- procollagen hydroxylation and glycosylation: 2, 3
- assimilatory sulfate reduction III: 2, 8
- sulfate activation for sulfonation: 2, 6
- L-asparagine biosynthesis III (tRNA-dependent): 2, 3
- superoxide radicals degradation: 2, 3
- D-xylose degradation III: 2, 2
- D-xylose degradation V: 2, 2
- D-serine degradation: 2, 1
- (7Z,10Z,13Z)-hexadecatrienoate biosynthesis: 2, 3
- 5-oxo-L-proline metabolism: 2, 2
- UDP-beta-L-rhamnose biosynthesis: 2, 4
- cob(II)yrinate a,c-diamide biosynthesis II (late cobalt incorporation): 2, 4
- trans-zeatin biosynthesis: 2, 3
- 3-hydroxy-4-methyl-anthranilate biosynthesis I: 2, 5
- 3-hydroxy-4-methyl-anthranilate biosynthesis II: 2, 5
- L-tryptophan degradation to 2-amino-3-carboxymuconate semialdehyde: 2, 5
- ectoine biosynthesis: 2, 1
- grixazone biosynthesis: 2, 1
- norspermidine biosynthesis: 2, 1
- spermidine biosynthesis II: 2, 1
- cell-surface glycoconjugate-linked phosphocholine biosynthesis: 2, 2
- phosphatidylcholine biosynthesis I: 2, 2
- type IV lipoteichoic acid biosynthesis (S. pneumoniae): 2, 2
- indole-3-acetate biosynthesis II: 2, 3
- thiazole biosynthesis III: 2, 2
- aromatic biogenic amine degradation (bacteria): 2, 5
- holomycin biosynthesis: 2, 4
- hyperforin and adhyperforin biosynthesis: 2, 2
- glutaminyl-tRNAgln biosynthesis via transamidation: 2, 2
- ceramide degradation (generic): 2, 2
- pyruvate fermentation to (R)-acetoin II: 2, 3
- dehydroscoulerine biosynthesis: 2, 2
- complex N-linked glycan biosynthesis (plants): 2, 4
- L-citrulline degradation: 2, 2
- CMP-3-deoxy-D-manno-octulosonate biosynthesis: 2, 7
- oxalate degradation VI: 2, 2
- phosphopantothenate biosynthesis I: 2, 2
- adenine and adenosine salvage III: 2, 3
- cyanate degradation: 2, 1
- linoleate biosynthesis I (plants): 2, 2
- nepetalactone biosynthesis: 2, 4
- NAD/NADP-NADH/NADPH cytosolic interconversion (yeast): 2, 1
- ergothioneine biosynthesis I (bacteria): 2, 3
- plastoquinol-9 biosynthesis II: 2, 2
- homoglutathione biosynthesis: 2, 3
- pentose phosphate pathway (oxidative branch) I: 2, 2
- L-arginine degradation IV (arginine decarboxylase/agmatine deiminase pathway): 2, 3
- putrescine biosynthesis II: 2, 3
- L-lysine biosynthesis V: 2, 7
- L-tyrosine biosynthesis I: 2, 2
- bacilysin biosynthesis: 2, 2
- salinosporamide A biosynthesis: 2, 2
- ergosterol biosynthesis I: 2, 2
- capsaicin biosynthesis: 2, 2
- candicidin biosynthesis: 2, 3
- beta-carotene biosynthesis: 2, 3
- isorenieratene biosynthesis I (actinobacteria): 2, 3
- allantoin degradation to glyoxylate II: 2, 2
- L-proline degradation: 2, 3
- nitroglycerin degradation: 2, 2
- UDP-alpha-D-glucuronate biosynthesis (from myo-inositol): 2, 2
- L-alanine degradation II (to D-lactate): 2, 2
- D-myo-inositol (1,4,5)-trisphosphate biosynthesis: 2, 2
- capsiconiate biosynthesis: 2, 3
- galactolipid biosynthesis I: 2, 2
- NAD salvage pathway III (to nicotinamide riboside): 2, 2
- streptovaricin biosynthesis: 2, 2
- 4-aminobutanoate degradation II: 2, 3
- 4-aminobutanoate degradation III: 2, 5
- nitrate reduction II (assimilatory): 2, 5
- nitrate reduction VI (assimilatory): 2, 4
- adenosine deoxyribonucleotides de novo biosynthesis: 2, 4
- adenosine deoxyribonucleotides de novo biosynthesis II: 2, 4
- fatty acid biosynthesis initiation (mitochondria): 2, 3
- mupirocin biosynthesis: 2, 3
- oleate biosynthesis I (plants): 2, 2
- CO2 fixation into oxaloacetate (anaplerotic): 2, 3
- pyruvate fermentation to acetate VI: 2, 2
- pyruvate fermentation to ethanol III: 2, 1
- reductive monocarboxylic acid cycle: 2, 2
- lipoate biosynthesis and incorporation I: 2, 6
- (5Z)-dodecenoate biosynthesis I: 2, 2
- nitrite reduction (hemoglobin): 2, 4
- guanosine nucleotides degradation I: 2, 2
- phosphatidylethanolamine biosynthesis II: 2, 5
- putrescine degradation IV: 2, 5
- phycocyanobilin biosynthesis: 2, 2
- phycoviolobilin biosynthesis: 2, 2
- pyruvate fermentation to ethanol I: 2, 1
- phosalacine biosynthesis: 2, 6
- phosphinothricin tripeptide biosynthesis: 2, 6
- cyanidin 3,7-diglucoside polyacylation biosynthesis: 2, 2
- 8-amino-7-oxononanoate biosynthesis I: 2, 3
- UDP-alpha-D-glucose biosynthesis I: 2, 1
- stachyose degradation: 2, 2
- chlorophyll a biosynthesis I: 2, 2
- 1,5-anhydrofructose degradation: 2, 2
- UDP-N-acetyl-D-galactosamine biosynthesis III: 2, 2
- UDP-N-acetyl-D-glucosamine biosynthesis I: 2, 2
- chitin biosynthesis: 2, 1
- sucrose degradation IV (sucrose phosphorylase): 2, 1
- L-cysteine biosynthesis I: 2, 2
- aerobic respiration II (cytochrome c) (yeast): 2, 2
- biotin biosynthesis from 8-amino-7-oxononanoate I: 2, 11
- biotin biosynthesis from 8-amino-7-oxononanoate II: 2, 11
- pyruvate fermentation to isobutanol (engineered): 2, 3
- heme b biosynthesis IV (Gram-positive bacteria): 2, 6
- NAD biosynthesis III (from nicotinamide): 2, 2
- anaerobic energy metabolism (invertebrates, cytosol): 2, 5
- malate/L-aspartate shuttle pathway: 2, 5
- zymosterol biosynthesis: 2, 4
- glycerol degradation I: 2, 3
- pyruvate fermentation to acetate V: 2, 2
- formaldehyde oxidation II (glutathione-dependent): 2, 2
- 3-dehydroquinate biosynthesis I: 2, 3
- cyclooctatin biosynthesis: 2, 3
- D-galactose degradation I (Leloir pathway): 2, 1
- nitric oxide biosynthesis I (plants): 2, 3
- L-arginine degradation I (arginase pathway): 2, 2
- ethylene biosynthesis II (microbes): 2, 2
- 4-hydroxyphenylacetate degradation: 2, 5
- salidroside biosynthesis: 2, 4
- nitrate reduction V (assimilatory): 2, 4
- homocysteine and cysteine interconversion: 2, 12
- glucose and glucose-1-phosphate degradation: 2, 1
- beta-alanine biosynthesis II: 2, 9
- taurine biosynthesis I: 2, 3
- L-lysine degradation II (L-pipecolate pathway): 2, 10
- phosphatidylcholine biosynthesis IV: 2, 5
- betaxanthin biosynthesis: 2, 2
- betaxanthin biosynthesis (via dopamine): 2, 2
- catecholamine biosynthesis: 2, 3
- histamine degradation: 2, 3
- amygdalin and prunasin degradation: 2, 4
- 6-hydroxymethyl-dihydropterin diphosphate biosynthesis II (Methanocaldococcus): 2, 4
- Spodoptera littoralis pheromone biosynthesis: 2, 7
- ubiquinol-6 biosynthesis from 4-hydroxybenzoate (eukaryotic): 2, 3
- selenate reduction: 2, 9
- palmitoleate biosynthesis II (plants and bacteria): 2, 3
- spermine and spermidine degradation I: 2, 4
- traumatin and (Z)-3-hexen-1-yl acetate biosynthesis: 2, 5
- L-dopa and L-dopachrome biosynthesis: 2, 1
- gamma-hexachlorocyclohexane degradation: 2, 0
- ajmaline and sarpagine biosynthesis: 2, 2
- betacyanin biosynthesis (via dopamine): 2, 0
- androstenedione degradation: 2, 2
- Steroid biosynthesis: 2, 7
- Fatty acid degradation: 2, 13
- Biosynthesis of various plant secondary metabolites: 2, 3
- Riboflavin metabolism: 2, 2
- Chloroalkane and chloroalkene degradation: 2, 1
- neoxanthin biosynthesis: 2, 0
- fatty acid synthesis: 2, 1
- lysophosphatidic acid synthesis, chloroplast: 2, 1
- phosphatidylethanolamine synthesis, endoplasmic reticulum: 2, 0
- spermine and spermidine degradation III: 2, 7
- 2-deoxy-D-ribose degradation I: 2, 3
- ferulate and sinapate biosynthesis: 2, 9
- Glycerolipid metabolism: 2, 7
- L-arginine degradation VI (arginase 2 pathway): 2, 0
- L-ornithine degradation II (Stickland reaction): 2, 0
- L-proline biosynthesis III (from L-ornithine): 2, 0
- L-histidine degradation III: 2, 1
- Alanine, aspartate and glutamate metabolism: 2, 2
- violaxanthin, antheraxanthin and zeaxanthin interconversion: 2, 3
- 1,2-dichloroethane degradation: 2, 9
- One carbon pool by folate: 2, 5
- UTP and CTP dephosphorylation I: 2, 10
- L-serine biosynthesis II: 2, 6
- Propanoate metabolism: 2, 4